Trehalose degradation II

Organism: Populus trichocarpa
Source: Plant Reactome R-PTI-1119601; GO: trehalose catabolic process (GO:0005993)

Inferred computationally, by protein orthology, from the curated rice pathway; names of forms and residue numbers follow that pathway's proteins.

Part of: Carbohydrate metabolism

Steps in order:

Step 1. alpha,alpha-trehalase
H2O + alpha,alpha'-trehalose -> 2 beta-D-glucose
Takes place in: cytosol
Catalyst: Homologues of trehalase (LOC_OS10G37660), alpha,alpha-trehalase activity (EC 3.2.1.28)
Where:
  beta-D-glucose = D-glucopyranose
  Homologues of trehalase (LOC_OS10G37660) = any of LOC7467057, LOC7497872, LOC7497503
Leads to: step 2

Step 2. Glucokinase
beta-D-glucose + ATP -> beta-D-glucose-6-phosphate + ADP + H+
Takes place in: cytosol
Catalyst: glucokinase, glucokinase activity (EC 2.7.1.2)
Where:
  glucokinase = any of Homologues of hexokinase 3 (LOC_OS01G71320), LOC7493962
  Homologues of hexokinase 3 (LOC_OS01G71320) = any of LOC7478513, LOC7482338

Members (6): LOC7467057, LOC7478513, LOC7482338, LOC7493962, LOC7497503, LOC7497872